GSVIVG01033670001 targets
Vitis vinifera, PlantRegMap

Method: promoter scan with the factor's binding motif, no further support

Genes with the motif in their promoter (196):
GSVIVG01000021001 GSVIVG01000053001 GSVIVG01000087001 GSVIVG01000213001 GSVIVG01000444001 GSVIVG01000876001 GSVIVG01000924001 GSVIVG01001094001 GSVIVG01001176001 GSVIVG01001224001 GSVIVG01001384001 GSVIVG01001695001 GSVIVG01001812001 GSVIVG01001814001 GSVIVG01001932001 GSVIVG01001978001 GSVIVG01002253001 GSVIVG01003202001 GSVIVG01003429001 GSVIVG01003691001 GSVIVG01003852001 GSVIVG01003977001 GSVIVG01004093001 GSVIVG01005138001 GSVIVG01005786001
GSVIVG01006403001 GSVIVG01006798001 GSVIVG01007243001 GSVIVG01007448001 GSVIVG01007549001 GSVIVG01007638001 GSVIVG01007720001 GSVIVG01007849001 GSVIVG01008137001 GSVIVG01008260001 GSVIVG01008450001 GSVIVG01008471001 GSVIVG01008476001 GSVIVG01008541001 GSVIVG01008603001 GSVIVG01008605001 GSVIVG01008617001 GSVIVG01009070001 GSVIVG01009241001 GSVIVG01009347001 GSVIVG01009545001 GSVIVG01009950001 GSVIVG01009964001 GSVIVG01010040001 GSVIVG01010218001
GSVIVG01010757001 GSVIVG01010859001 GSVIVG01010970001 GSVIVG01011017001 GSVIVG01011089001 GSVIVG01011445001 GSVIVG01011659001 GSVIVG01011840001 GSVIVG01011869001 GSVIVG01011881001 GSVIVG01012309001 GSVIVG01012398001 GSVIVG01012821001 GSVIVG01012825001 GSVIVG01013149001 GSVIVG01013219001 GSVIVG01013845001 GSVIVG01013943001 GSVIVG01014308001 GSVIVG01014419001 GSVIVG01014682001 GSVIVG01015018001 GSVIVG01015169001 GSVIVG01015273001 GSVIVG01015419001
GSVIVG01015516001 GSVIVG01016171001 GSVIVG01016309001 GSVIVG01016463001 GSVIVG01016781001 GSVIVG01016952001 GSVIVG01017350001 GSVIVG01017399001 GSVIVG01017404001 GSVIVG01017407001 GSVIVG01017418001 GSVIVG01018007001 GSVIVG01018209001 GSVIVG01018372001 GSVIVG01018477001 GSVIVG01018577001 GSVIVG01018690001 GSVIVG01018761001 GSVIVG01018762001 GSVIVG01020195001 GSVIVG01020671001 GSVIVG01020753001 GSVIVG01020758001 GSVIVG01020808001 GSVIVG01021142001
GSVIVG01021646001 GSVIVG01021797001 GSVIVG01021807001 GSVIVG01022147001 GSVIVG01022199001 GSVIVG01022511001 GSVIVG01022735001 GSVIVG01022770001 GSVIVG01022810001 GSVIVG01023340001 GSVIVG01023883001 GSVIVG01024210001 GSVIVG01024551001 GSVIVG01024653001 GSVIVG01024748001 GSVIVG01025264001 GSVIVG01025396001 GSVIVG01025606001 GSVIVG01025642001 GSVIVG01025839001 GSVIVG01025952001 GSVIVG01026000001 GSVIVG01026057001 GSVIVG01026816001 GSVIVG01026947001
GSVIVG01027061001 GSVIVG01027149001 GSVIVG01027393001 GSVIVG01027419001 GSVIVG01027592001 GSVIVG01027844001 GSVIVG01027874001 GSVIVG01027918001 GSVIVG01027966001 GSVIVG01028157001 GSVIVG01028297001 GSVIVG01028641001 GSVIVG01028913001 GSVIVG01028979001 GSVIVG01028984001 GSVIVG01029001001 GSVIVG01029055001 GSVIVG01029936001 GSVIVG01030040001 GSVIVG01030122001 GSVIVG01030304001 GSVIVG01030657001 GSVIVG01031155001 GSVIVG01031308001 GSVIVG01031515001
GSVIVG01031528001 GSVIVG01031534001 GSVIVG01031702001 GSVIVG01031726001 GSVIVG01031920001 GSVIVG01032851001 GSVIVG01033190001 GSVIVG01033324001 GSVIVG01033369001 GSVIVG01033373001 GSVIVG01033771001 GSVIVG01033915001 GSVIVG01034087001 GSVIVG01034255001 GSVIVG01034259001 GSVIVG01034480001 GSVIVG01034498001 GSVIVG01034519001 GSVIVG01034558001 GSVIVG01034803001 GSVIVG01034807001 GSVIVG01035204001 GSVIVG01035235001 GSVIVG01035386001 GSVIVG01035513001
GSVIVG01035829001 GSVIVG01035957001 GSVIVG01036281001 GSVIVG01036290001 GSVIVG01036361001 GSVIVG01036436001 GSVIVG01036611001 GSVIVG01037046001 GSVIVG01037287001 GSVIVG01037303001 GSVIVG01037400001 GSVIVG01037664001 GSVIVG01037705001 GSVIVG01037773001 GSVIVG01038023001 GSVIVG01038230001 GSVIVG01038231001 GSVIVG01038308001 GSVIVG01038594001 GSVIVG01038742001 GSVIVG01038754001
